A KEGG organism pathway
Organism: Mycoavidus sp. B2-EB (Prokaryotes > Bacteria > Betaproteobacteria > Mycoavidus)
Projected from a reference pathway through KEGG orthologs, so not all of it need apply to this organism.

[Reaction sequence 1]
(1) Pyruvate + Thiamin diphosphate => 2-(alpha-Hydroxyethyl)thiamine diphosphate. Pyruvate + Thiamin diphosphate <=> 2-(alpha-Hydroxyethyl)thiamine diphosphate + CO2 (R00014, EC 1.2.4.1). Catalysed by pyruvate dehydrogenase E1 component: pdhA (MPB2EB_0752).
(2) 2-(alpha-Hydroxyethyl)thiamine diphosphate + Enzyme N6-(lipoyl)lysine <=> [Dihydrolipoyllysine-residue acetyltransferase] S-acetyldihydrolipoyllysine + Thiamin diphosphate (R03270, EC 1.2.4.1). Catalysed by pyruvate dehydrogenase E1 component: pdhA.
(3) [Dihydrolipoyllysine-residue acetyltransferase] S-acetyldihydrolipoyllysine <=> Acetyl-CoA + Enzyme N6-(dihydrolipoyl)lysine. Acetyl-CoA + Enzyme N6-(dihydrolipoyl)lysine <=> CoA + [Dihydrolipoyllysine-residue acetyltransferase] S-acetyldihydrolipoyllysine (R02569, EC 2.3.1.12). Catalysed by pyruvate dehydrogenase E2 component (dihydrolipoyllysine-residue acetyltransferase): pdhB (MPB2EB_0753).
  Alternative to steps 1-3: Pyruvate => Acetyl-CoA. Pyruvate + CoA + NAD+ <=> Acetyl-CoA + CO2 + NADH + H+ (R00209, EC 1.2.1.104). Catalysed by pyruvate dehydrogenase E1 component: pdhA; dihydrolipoyl dehydrogenase: MPB2EB_0754, odhL (MPB2EB_0870); pyruvate dehydrogenase E2 component (dihydrolipoyllysine-residue acetyltransferase): pdhB.
(4) Enzyme N6-(dihydrolipoyl)lysine <=> Enzyme N6-(lipoyl)lysine. Enzyme N6-(dihydrolipoyl)lysine + NAD+ <=> Enzyme N6-(lipoyl)lysine + NADH + H+ (R07618, EC 1.8.1.4). Catalysed by dihydrolipoyl dehydrogenase: MPB2EB_0754, odhL.

[Reaction sequence 2 (genes listed for only part of it)]
(1) Oxaloacetate => Phosphoenolpyruvate. Reaction R00431 or R00726 or R00341. No gene is listed for this step.
(2) Phosphoenolpyruvate <=> 2-Phospho-D-glycerate. 2-Phospho-D-glycerate <=> Phosphoenolpyruvate + H2O (R00658, EC 4.2.1.11). Catalysed by enolase 1/2/3: eno (MPB2EB_1111).
(3) 2-Phospho-D-glycerate <=> 3-Phospho-D-glycerate (R01518, EC 5.4.2.11). Catalysed by 2,3-bisphosphoglycerate-dependent phosphoglycerate mutase: gpmA (MPB2EB_1519).
(4) 3-Phospho-D-glycerate <=> 3-Phospho-D-glyceroyl phosphate. ATP + 3-Phospho-D-glycerate <=> ADP + 3-Phospho-D-glyceroyl phosphate (R01512, EC 2.7.2.3). Catalysed by phosphoglycerate kinase: pgk (MPB2EB_1356).
(5) 3-Phospho-D-glyceroyl phosphate <=> D-Glyceraldehyde 3-phosphate. D-Glyceraldehyde 3-phosphate + Orthophosphate + NAD+ <=> 3-Phospho-D-glyceroyl phosphate + NADH + H+ (R01061, EC 1.2.1.12). Catalysed by glyceraldehyde 3-phosphate dehydrogenase (phosphorylating): gapA (MPB2EB_1391).
(6) D-Glyceraldehyde 3-phosphate <=> Glycerone phosphate (R01015, EC 5.3.1.1). Catalysed by triosephosphate isomerase (TIM): tpiA (MPB2EB_1137).
(7) Glycerone phosphate + D-Glyceraldehyde 3-phosphate <=> D-Fructose 1,6-bisphosphate. D-Fructose 1,6-bisphosphate <=> Glycerone phosphate + D-Glyceraldehyde 3-phosphate (R01068, EC 4.1.2.13). Catalysed by fructose-bisphosphate aldolase, class II: cbbA (MPB2EB_1355).
(8) D-Fructose 1,6-bisphosphate => D-Fructose 6-phosphate. D-Fructose 1,6-bisphosphate + H2O <=> D-Fructose 6-phosphate + Orthophosphate (R00762, EC 3.1.3.11). Catalysed by fructose-1,6-bisphosphatase I: fbp (MPB2EB_0548).

[Further reactions]
  alpha-D-Glucose 6-phosphate <=> D-Fructose 6-phosphate (R13199, EC 5.3.1.9). Catalysed by glucose-6-phosphate isomerase: pgi (MPB2EB_1005).
  alpha-D-Glucose 6-phosphate <=> beta-D-Glucose 6-phosphate (R02739, EC 5.3.1.9). Catalysed by glucose-6-phosphate isomerase: pgi.
  alpha-D-Glucose 6-phosphate <=> beta-D-Fructose 6-phosphate (R02740, EC 5.3.1.9). Catalysed by glucose-6-phosphate isomerase: pgi.
  Pyruvate <=> Phosphoenolpyruvate. ATP + Pyruvate + H2O <=> AMP + Phosphoenolpyruvate + Orthophosphate (R00199, EC 2.7.9.2). Catalysed by pyruvate, water dikinase: ppsA (MPB2EB_0694).
  D-Glucose 1-phosphate <=> alpha-D-Glucose 6-phosphate (R00959, EC 5.4.2.2). Catalysed by phosphomannomutase / phosphoglucomutase: MPB2EB_1225.

The pathway described above: Glycolysis / Gluconeogenesis - Mycoavidus sp. B2-EB
KEGG pathway myco00010
Class: Metabolism > Carbohydrate metabolism

[Modules complete in this genome]
  Pyruvate oxidation, pyruvate => acetyl-CoA (M00307)
